Chromatin organisation > DNA methylation > RNA-independent DNA methylation > ASI1-AIPP1-EDM2 chromatin silencing regulator complex > component EDM2
Miscanthus sinensis, MapMan bin assignment (PLAZA 5.0)

Identifier: 12.5.2.5.3
Parent bin: Chromatin organisation > DNA methylation > RNA-independent DNA methylation > ASI1-AIPP1-EDM2 chromatin silencing regulator complex

Genes assigned to this bin (3):
- Misin03G129000
- Misin04G143700
- Misin07G224700
